MapMan bin: Protein biosynthesis > ribosome biogenesis > large ribosomal subunit (LSU) > LSU proteome > component RPL37
Species: Lactuca sativa
Database: MapMan bin assignment (PLAZA 5.0)
Identifier: 17.1.2.1.39
Parent bin: Protein biosynthesis > ribosome biogenesis > large ribosomal subunit (LSU) > LSU proteome

Genes assigned to this bin (4):
- Lsat_1_v5_gn_5_130440
- Lsat_1_v5_gn_4_102021
- Lsat_1_v5_gn_1_49881
- Lsat_1_v5_gn_6_11121
